Organism: Carpinus fangiana
Source: MapMan bin assignment (PLAZA 5.0)

Genes assigned to this bin (3):
- Cfa008429
- Cfa014214
- Cfa016910

MapMan bin: Vesicle trafficking > ER export trafficking > protein cargo receptor activities > P24 GPI-anchor protein cargo receptor complex > component p24-beta
Identifier: 22.1.2.1.1
Parent bin: Vesicle trafficking > ER export trafficking > protein cargo receptor activities > P24 GPI-anchor protein cargo receptor complex
